Organism: Enterococcus saccharolyticus subsp. saccharolyticus ATCC 43076. Proteins placed by automatic annotation (unreviewed entries).

Sub-pathway: L-tryptophan from chorismate
Step 1 of 5: anthranilate synthase (EC 4.1.3.27). Genes: trpE (OMQ_01566, S0NU47)
  chorismate + L-glutamine = anthranilate + pyruvate + L-glutamate + H(+) [RHEA:21732]
Step 2 of 5: anthranilate phosphoribosyltransferase (EC 2.4.2.18). Genes: trpD (OMQ_01564, S0NY41)
  N-(5-phospho-beta-D-ribosyl)anthranilate + diphosphate = 5-phospho-alpha-D-ribose 1-diphosphate + anthranilate [RHEA:11768]
Step 3 of 5: phosphoribosylanthranilate isomerase (EC 5.3.1.24). Genes: trpF (OMQ_01562, S0JKJ6)
  N-(5-phospho-beta-D-ribosyl)anthranilate = 1-(2-carboxyphenylamino)-1-deoxy-D-ribulose 5-phosphate [RHEA:21540]
Step 4 of 5: indole-3-glycerol-phosphate synthase (EC 4.1.1.48). Genes: trpC (OMQ_01563, S0JQ07)
  1-(2-carboxyphenylamino)-1-deoxy-D-ribulose 5-phosphate + H(+) = (1S,2R)-1-C-(indol-3-yl)glycerol 3-phosphate + CO2 + H2O [RHEA:23476]
Step 5 of 5: tryptophan synthase (EC 4.2.1.20). Genes: trpA (OMQ_01560, S0NJJ4), trpB (OMQ_01561, S0NU44)
  (1S,2R)-1-C-(indol-3-yl)glycerol 3-phosphate + L-serine = D-glyceraldehyde 3-phosphate + L-tryptophan + H2O [RHEA:10532]

Pathway: L-tryptophan biosynthesis (amino-acid biosynthesis) in Enterococcus saccharolyticus subsp. saccharolyticus ATCC 43076.
